Path2Models BMID000000141254: Pentose and glucuronate interconversions
Organism: Gallus gallus
13 reactions and 16 genes.
The model assigns no subsystems; reactions are grouped by the KEGG pathway of their KEGG reaction, so a group may be only a fragment of its pathway. Arrows are two-way because the pipeline did not curate directions.

1. D-Ribulose-5-phosphate 3-epimerase, EC 5.1.3.1
   D-xylulose 5-phosphate(2-) <=> D-ribulose 5-phosphate(2-)  (intracellular)
   Genes: RPEL1

2. beta-D-glucuronoside glucuronosohydrolase, EC 3.2.1.31
   acceptor beta-D-glucuronoside + H2O <=> D-glucopyranuronate + a primary alcohol  (intracellular)
   Genes: KL or GUSB

3. UDPglucuronate beta-D-glucuronosyltransferase (acceptor-unspecific), EC 2.4.1.17
   acceptor beta-D-glucuronoside + UDP <=> a primary alcohol + UDP-alpha-D-glucuronate(3-)  (intracellular)
   Genes: UGT1A1 or UGT2A1 or UGT1A1

4. UDP-glucose:NAD+ 6-oxidoreductase, EC 1.1.1.22
   H2O + UDP-D-glucose(2-) + 2 NAD(+) <=> 3 H(+) + 2 NADH(2-) + UDP-alpha-D-glucuronate(3-)  (intracellular)
   Genes: UGDH

5. L-Arabitol:NAD+ 1-oxidoreductase, EC 1.1.1.21
   H(+) + NADH(2-) + L-arabinopyranose <=> NAD(+) + L-arabinitol  (intracellular)
   Genes: AKR1B1 or AKR1E2 or LOC425137

6. L-Arabitol:NADP+ 1-oxidoreductase, EC 1.1.1.21
   H(+) + L-arabinopyranose + NADPH <=> NADP(+) + L-arabinitol  (intracellular)
   Genes: AKR1B1 or AKR1E2 or LOC425137

7. Xylitol:NADP+ 4-oxidoreductase (L-xylulose-forming), EC 1.1.1.10
   H(+) + NADPH + L-Xylulose <=> NADP(+) + xylitol  (intracellular)
   Genes: DCXR

8. xylitol:NADP+ oxidoreductase, EC 1.1.1.21, 1.1.1.307
   H(+) + D-xylose + NADPH <=> NADP(+) + xylitol  (intracellular)
   Genes: AKR1B1 or AKR1E2 or LOC425137

9. D-xylose:NADP+ 1-oxidoreductase, EC 1.1.1.179, 1.1.1.47, 1.3.1.20
   H(+) + D-xylono-1,5-lactone + NADPH <=> D-xylose + NADP(+)  (intracellular)
   Genes: DHDH

10. 2,5-dioxopentanoate:NADP+ 5-oxidoreductase, EC 1.2.1.-, 1.2.1.26, 1.2.1.3
   H2O + NADP(+) + 2,5-dioxopentanoate <=> 2 H(+) + 2-oxoglutarate + NADPH  (intracellular)
   Genes: ALDH2 or ALDH3A2

11. L-Gulonate:NAD+ 3-oxidoreductase, EC 1.1.1.45
   L-gulonate + NAD(+) <=> H(+) + NADH(2-) + 3-dehydro-L-gulonate  (intracellular)
   Genes: CRYL1

12. ATP:D-xylulose 5-phosphotransferase, EC 2.7.1.17
   H(+) + D-xylulose 5-phosphate(2-) + ADP <=> ATP + D-Xylulose  (intracellular)
   Genes: XYLB

13. UTP:alpha-D-glucose-1-phosphate uridylyltransferase, EC 2.7.7.9
   H(+) + diphosphate(3-) + UDP-D-glucose(2-) <=> H(+) + UTP (3-) + alpha-D-glucose 1-phosphate(2-)  (intracellular)
   Genes: UGP2

Genes: RPEL1, KL, GUSB, XYLB, AKR1B1, AKR1E2, LOC425137, DCXR, CRYL1, UGP2, UGT1A1, UGT2A1, UGDH, DHDH, ALDH2, ALDH3A2